EFHC1: predicted functional interactions
Reactome functional interaction network. Organism: Homo sapiens.

- EFHC1 has a predicted functional interaction (classifier score) with NME7 (0.89), PACRG (0.90).